Pyruvate fermentation to lactate in Cellulomonas flavigena DSM 20109

Class: Fermentation. Proteins placed by automatic annotation (unreviewed entries).

Sub-pathway: (S)-lactate from pyruvate
Step 1 of 1: L-lactate dehydrogenase (EC 1.1.1.27). Genes: ldh (Cfla_1564, D5UDQ4)
  (S)-lactate + NAD(+) = pyruvate + NADH + H(+) [RHEA:23444]
